Central Metabolism in Arsenicibacter rosenii SM 1
Subsystem of EMBL GEMs Arsenicibacter rosenii SM 1, a genome-scale metabolic model of Arsenicibacter rosenii SM 1. It holds 3 reactions and 9 genes.
The model file names no subsystems; reactions are grouped by the subsystem or pathway that their identifiers have in BiGG, VMH, KEGG or MetaCyc, so a group may be only a fragment of its pathway.

1. Fumarate reductase / succinate dehydrogenase (irreversible) (periplasmic, membrane potential dissipating) (FRD2rpp)
   Menaquinone 8 [cytosol] + Succinate [cytosol] + 2 H+ [periplasm] -> Fumarate [cytosol] + 2 H+ [cytosol] + Menaquinol 8 [cytosol]
   Genes: WP_071505846.1 and WP_071505847.1 and WP_071505848.1

2. Glycerol-3-phosphate dehydrogenase (FAD) (G3PD), EC 1.1.99.5
   FAD + Glycerol 3-phosphate -> Dihydroxyacetone phosphate + FADH2  (cytosol)
   Genes: WP_071505160.1 or WP_071505941.1

3. Inositol 2-dehydrogenase (INS2D), EC 1.1.1.18
   Myo-Inositol + NAD+ -> H+ + NADH + 2-Inosose  (cytosol)
   Genes: WP_071503131.1 or WP_071503706.1 or WP_071504524.1 or WP_083422203.1

Genes: WP_071505846.1, WP_071505847.1, WP_071505848.1, WP_071505160.1, WP_071505941.1, WP_071503131.1, WP_071503706.1, WP_071504524.1, WP_083422203.1